Phosphatidylethanolamine biosynthesis in Pseudomonas flexibilis

Class: Phospholipid metabolism. Proteins placed by automatic annotation (unreviewed entries).

Sub-pathway: phosphatidylethanolamine from CDP-diacylglycerol
Step 2 of 2: phosphatidylserine decarboxylase (EC 4.1.1.65). Genes: psd (PT85_10200, A0A0B3BJA6)
  a 1,2-diacyl-sn-glycero-3-phospho-L-serine + H(+) = a 1,2-diacyl-sn-glycero-3-phosphoethanolamine + CO2 [RHEA:20828]
